IMP biosynthesis via de novo pathway in Homo sapiens

Class: Purine metabolism. Proteins placed by automatic annotation (unreviewed entries).

Sub-pathway: 5-amino-1-(5-phospho-D-ribosyl)imidazole from N(2)-formyl-N(1)-(5-phospho-D-ribosyl)glycinamide
Step 2 of 2: phosphoribosylformylglycinamidine cyclo-ligase (EC 6.3.3.1); phosphoribosylamine--glycine ligase (EC 6.3.4.13); phosphoribosylglycinamide formyltransferase 1 (EC 2.1.2.2). Genes: GART (Q3B7A7), Q59HH3
  2-formamido-N(1)-(5-O-phospho-beta-D-ribosyl)acetamidine + ATP = 5-amino-1-(5-phospho-beta-D-ribosyl)imidazole + ADP + phosphate + H(+) [RHEA:23032]
  5-phospho-beta-D-ribosylamine + glycine + ATP = N(1)-(5-phospho-beta-D-ribosyl)glycinamide + ADP + phosphate + H(+) [RHEA:17453]
  N(1)-(5-phospho-beta-D-ribosyl)glycinamide + (6R)-10-formyltetrahydrofolate = N(2)-formyl-N(1)-(5-phospho-beta-D-ribosyl)glycinamide + (6S)-5,6,7,8-tetrahydrofolate + H(+) [RHEA:15053]

Sub-pathway: 5-amino-1-(5-phospho-D-ribosyl)imidazole-4-carboxamide from 5-amino-1-(5-phospho-D-ribosyl)imidazole-4-carboxylate
Step 1 of 2: phosphoribosylaminoimidazolesuccinocarboxamide synthase (EC 6.3.2.6); phosphoribosylaminoimidazole carboxylase (EC 4.1.1.21). Genes: B4DGX3, PAICS (E9PBS1)
  5-amino-1-(5-phospho-D-ribosyl)imidazole-4-carboxylate + L-aspartate + ATP = (2S)-2-[5-amino-1-(5-phospho-beta-D-ribosyl)imidazole-4-carboxamido]succinate + ADP + phosphate + 2 H(+) [RHEA:22628]
  5-amino-1-(5-phospho-D-ribosyl)imidazole-4-carboxylate + H(+) = 5-amino-1-(5-phospho-beta-D-ribosyl)imidazole + CO2 [RHEA:10792]
Step 2 of 2: adenylosuccinate lyase (EC 4.3.2.2). Genes: A8K4X6, Q15247, ADSL (A0A1B0GTG9)
  N(6)-(1,2-dicarboxyethyl)-AMP = fumarate + AMP [RHEA:16853]
  (2S)-2-[5-amino-1-(5-phospho-beta-D-ribosyl)imidazole-4-carboxamido]succinate = 5-amino-1-(5-phospho-beta-D-ribosyl)imidazole-4-carboxamide + fumarate [RHEA:23920]
Step 2 of 2: adenylosuccinate lyase (EC 4.3.2.2). Genes: B4DP46, Q71UA4, ADSL (hCG_40060, X5D8S6), ADSL (X5DP48)
  (2S)-2-[5-amino-1-(5-phospho-beta-D-ribosyl)imidazole-4-carboxamido]succinate = 5-amino-1-(5-phospho-beta-D-ribosyl)imidazole-4-carboxamide + fumarate [RHEA:23920]
  N(6)-(1,2-dicarboxyethyl)-AMP = fumarate + AMP [RHEA:16853]

Sub-pathway: IMP from 5-formamido-1-(5-phospho-D-ribosyl)imidazole-4-carboxamide
Step 1 of 1: IMP cyclohydrolase (EC 3.5.4.10); phosphoribosylaminoimidazolecarboxamide formyltransferase (EC 2.1.2.3). Genes: B2R7P8, B4DP06, HEL-S-70p (V9HWH7)
  IMP + H2O = 5-formamido-1-(5-phospho-D-ribosyl)imidazole-4-carboxamide [RHEA:18445]
  (6R)-10-formyltetrahydrofolate + 5-amino-1-(5-phospho-beta-D-ribosyl)imidazole-4-carboxamide = 5-formamido-1-(5-phospho-D-ribosyl)imidazole-4-carboxamide + (6S)-5,6,7,8-tetrahydrofolate [RHEA:22192]
  10-formyldihydrofolate + 5-amino-1-(5-phospho-beta-D-ribosyl)imidazole-4-carboxamide = 5-formamido-1-(5-phospho-D-ribosyl)imidazole-4-carboxamide + 7,8-dihydrofolate [RHEA:59144]

Sub-pathway: N(1)-(5-phospho-D-ribosyl)glycinamide from 5-phospho-alpha-D-ribose 1-diphosphate
Step 1 of 2: amidophosphoribosyltransferase (EC 2.4.2.14). Genes: PPAT (hCG_2027246, A8K4H7), Q53H22
  5-phospho-beta-D-ribosylamine + L-glutamate + diphosphate = 5-phospho-alpha-D-ribose 1-diphosphate + L-glutamine + H2O [RHEA:14905]

Not placed at a step:
Other members. Genes: PFAS (hCG_31283, A8K8N7), A8K9T9, B4DJ93, PAICS (D6RF62), Q15374, PFAS (Q6P4B4)
